One subsystem of EMBL GEMs Actinomyces nasicola DSM 19116, a genome-scale metabolic model of Actinomyces nasicola DSM 19116: 6 reactions.
The model file names no subsystems; reactions are grouped by the subsystem or pathway that their identifiers have in BiGG, VMH, KEGG or MetaCyc, so a group may be only a fragment of its pathway.

1. 3OXOADPt LPAREN ex RPAREN
   3-Oxoadipate [extracellular space] <=> 3-Oxoadipate [periplasm]

2. Catechol transport via diffusion  extracellular to periplasm
   Catechol [extracellular space] <=> Catechol [periplasm]

3. Hexadecenoate transport via facilitated irreversible diffusion (extracellular to periplasm)
   Hexadecenoate (n-C16:1) [extracellular space] => Hexadecenoate (n-C16:1) [periplasm]

4. Protoheme transport irreversible out via diffusion (periplasm to extracellular)
   Protoheme [periplasm] => Protoheme [extracellular space]

5. Salmochelin S4 Fe III transport via ton system extracellular
   H+ [periplasm] + Salmochelin-S4-Fe-III [extracellular space] => H+ [cytosol] + Salmochelin-S4-Fe-III [periplasm]

6. Uridine transport via diffusion (extracellular to periplasm)
   Uridine [extracellular space] <=> Uridine [periplasm]

Subsystem: Transport, Outer Membrane